Organism: Arabidopsis thaliana
Source: MapMan bin assignment (Mercator4 X4, Ensembl Plants 39)

Genes assigned to this bin (1):
- TTN7 (Structural maintenance of chromosomes (SMC) family protein)

MapMan bin: Cell cycle > mitosis and meiosis > sister chromatid separation > cohesin regulator complex > SMC3/TTN7 component
Identifier: 13.3.5.1.2
Parent bin: Cell cycle > mitosis and meiosis > sister chromatid separation > cohesin regulator complex
